XMP biosynthesis via de novo pathway in Novacetimonas cocois

Class: Purine metabolism. Proteins placed by automatic annotation (unreviewed entries).

Sub-pathway: XMP from IMP
Step 1 of 1: IMP dehydrogenase (EC 1.1.1.205). Genes: guaB (NJLHNGOC_12540, A0A365YSE4)
  IMP + NAD(+) + H2O = XMP + NADH + H(+) [RHEA:11708]
